Glycerol degradation via glycerol kinase pathway in Streptomyces botrytidirepellens

Class: Polyol metabolism. Proteins placed by automatic annotation (unreviewed entries).

Sub-pathway: sn-glycerol 3-phosphate from glycerol
Step 1 of 1: glycerol kinase (EC 2.7.1.30). Genes: glpK (EEJ42_42385, A0A3M8T7D6), glpK (EEJ42_39405, A0A3M8TH69), glpK (EEJ42_18905, A0A3M8VZW1)
  glycerol + ATP = sn-glycerol 3-phosphate + ADP + H(+) [RHEA:21644]
